# Aminobenzoate degradation - Thiolapillus brandeum
KEGG pathway tbn00627
Organism: Thiolapillus brandeum (Prokaryotes > Bacteria > other Gammaproteobacteria > Thiolapillus)
Genes are placed on KEGG's reference pathway by orthology. The organism may not use every step.
Class: Metabolism > Xenobiotics biodegradation and metabolism

## Reactions
* Benzoyl phosphate => Benzoate. Benzoyl phosphate + H2O <=> Benzoate + Orthophosphate (R01421, EC 3.6.1.7). Catalysed by acylphosphatase: TBH_C2383.
* Phenol => 4-Hydroxybenzoate. 4-Hydroxybenzoate <=> Phenol + CO2 (R01238, EC 4.1.1.61). Catalysed by flavin prenyltransferase: TBH_C0202.
* Links 4-Nitrobenzoate and 4-Hydroxylaminobenzoate. 4-Nitrobenzoate + 2 NADPH + 2 H+ <=> 4-Hydroxylaminobenzoate + 2 NADP+ + H2O (R13557, EC 1.7.1.-). Catalysed by 4-nitrobenzoate reductase: TBH_C1046.
